Purine nucleoside salvage in Chloebia gouldiae

Class: Purine metabolism. Proteins placed by automatic annotation (unreviewed entries).

Member: purine-nucleoside phosphorylase (EC 2.4.2.1). Genes: DV515_00008177 (A0A3L8SGH6)
  guanosine + phosphate = alpha-D-ribose 1-phosphate + guanine [RHEA:13233]
  inosine + phosphate = alpha-D-ribose 1-phosphate + hypoxanthine [RHEA:27646]
  2'-deoxyguanosine + phosphate = 2-deoxy-alpha-D-ribose 1-phosphate + guanine [RHEA:27738]
  2'-deoxyinosine + phosphate = 2-deoxy-alpha-D-ribose 1-phosphate + hypoxanthine [RHEA:27750]
